A KEGG organism pathway
Organism: Methylibium petroleiphilum (Prokaryotes > Bacteria > Betaproteobacteria > Methylibium)
Genes are placed on KEGG's reference pathway by orthology. The organism may not use every step.

[Reaction sequence 1]
1. Tetrahydrofolate <=> 5,10-Methylenetetrahydrofolate. 5,10-Methylenetetrahydrofolate + Glycine + H2O <=> Tetrahydrofolate + L-Serine (R00945, EC 2.1.2.1). Catalysed by glycine hydroxymethyltransferase: Mpe_A2938, Mpe_A3262.
2. 5,10-Methylenetetrahydrofolate <=> 5,10-Methenyltetrahydrofolate. 5,10-Methylenetetrahydrofolate + NADP+ <=> 5,10-Methenyltetrahydrofolate + NADPH (R01220, EC 1.5.1.5). Catalysed by methylenetetrahydrofolate/methylenetetrahydromethanopterin dehydrogenase (NADP+): Mpe_A3259; methylenetetrahydrofolate dehydrogenase (NADP+) / methenyltetrahydrofolate cyclohydrolase: Mpe_A2131.
3. 5,10-Methenyltetrahydrofolate <=> 10-Formyltetrahydrofolate. 5,10-Methenyltetrahydrofolate + H2O <=> 10-Formyltetrahydrofolate + H+ (R01655, EC 3.5.4.9). Catalysed by methylenetetrahydrofolate dehydrogenase (NADP+) / methenyltetrahydrofolate cyclohydrolase: Mpe_A2131; methenyltetrahydrofolate cyclohydrolase: Mpe_A3258.
4. 10-Formyltetrahydrofolate <=> Tetrahydrofolate. Tetrahydrofolate + Formate + ATP <=> ADP + Orthophosphate + 10-Formyltetrahydrofolate (R00943, EC 6.3.4.3). Catalysed by formate--tetrahydrofolate ligase: Mpe_A3264.

[Further reactions]
5-Methyltetrahydrofolate <=> Tetrahydrofolate. 5-Methyltetrahydrofolate + L-Homocysteine <=> Tetrahydrofolate + L-Methionine (R00946, EC 2.1.1.13). Catalysed by 5-methyltetrahydrofolate--homocysteine methyltransferase: Mpe_A0166, Mpe_A0168.
Tetrahydrofolate <=> 5,10-Methylenetetrahydrofolate. [Protein]-S8-aminomethyldihydrolipoyllysine + Tetrahydrofolate <=> Dihydrolipoylprotein + 5,10-Methylenetetrahydrofolate + Ammonia (R04125, EC 2.1.2.10). Catalysed by glycine cleavage system T protein (aminomethyltransferase): Mpe_A1433.
5,10-Methylenetetrahydrofolate <=> Dihydrofolate. dUMP + 5,10-Methylenetetrahydrofolate <=> Dihydrofolate + dTMP (R02101, EC 2.1.1.45). Catalysed by thymidylate synthase: Mpe_B0137, Mpe_A2051.
Dihydrofolate <=> Tetrahydrofolate. Tetrahydrofolate + NAD+ <=> Dihydrofolate + NADH + H+ (R00936, EC 1.5.1.3). Catalysed by dihydrofolate reductase: Mpe_B0221, Mpe_A2052.
Dihydrofolate <=> Tetrahydrofolate. Tetrahydrofolate + NADP+ <=> Dihydrofolate + NADPH + H+ (R00939, EC 1.5.1.3). Catalysed by dihydrofolate reductase: Mpe_B0221, Mpe_A2052.
5,10-Methylenetetrahydrofolate => 5-Methyltetrahydrofolate. 5-Methyltetrahydrofolate + NAD+ <=> 5,10-Methylenetetrahydrofolate + NADH + H+ (R07168, EC 1.5.1.54). Catalysed by methylenetetrahydrofolate reductase (NADH): Mpe_A3288.
5,10-Methenyltetrahydrofolate => Folinic acid. Folinic acid <=> 5,10-Methenyltetrahydrofolate + H2O (R02300, EC 2.1.2.10). Catalysed by glycine cleavage system T protein (aminomethyltransferase): Mpe_A1433.
Folinic acid => 5,10-Methenyltetrahydrofolate. ATP + Folinic acid + H+ <=> ADP + Orthophosphate + 5,10-Methenyltetrahydrofolate (R02301, EC 6.3.3.2). Catalysed by 5-formyltetrahydrofolate cyclo-ligase: Mpe_A3291.
5,10-Methenyltetrahydrofolate => Tetrahydrofolate. 5'-Phosphoribosylglycinamide + 5,10-Methenyltetrahydrofolate + H2O <=> 5'-Phosphoribosyl-N-formylglycinamide + Tetrahydrofolate (R04326, EC 2.1.2.2). Catalysed by phosphoribosylglycinamide formyltransferase 1: Mpe_A2638.
10-Formyltetrahydrofolate => Tetrahydrofolate. 10-Formyltetrahydrofolate + H2O <=> Formate + Tetrahydrofolate (R00944, EC 3.5.1.10). Catalysed by formyltetrahydrofolate deformylase: Mpe_A3546.
10-Formyltetrahydrofolate => Tetrahydrofolate. L-Methionyl-tRNA + 10-Formyltetrahydrofolate <=> Tetrahydrofolate + N-Formylmethionyl-tRNA (R03940, EC 2.1.2.9). Catalysed by methionyl-tRNA formyltransferase: Mpe_A0284.
10-Formyltetrahydrofolate <=> Tetrahydrofolate. 10-Formyltetrahydrofolate + 5'-Phosphoribosylglycinamide <=> Tetrahydrofolate + 5'-Phosphoribosyl-N-formylglycinamide (R04325, EC 2.1.2.2). Catalysed by phosphoribosylglycinamide formyltransferase 1: Mpe_A2638.
10-Formyltetrahydrofolate <=> Tetrahydrofolate. 10-Formyltetrahydrofolate + 1-(5'-Phosphoribosyl)-5-amino-4-imidazolecarboxamide <=> Tetrahydrofolate + 1-(5'-Phosphoribosyl)-5-formamido-4-imidazolecarboxamide (R04560, EC 2.1.2.3). Catalysed by phosphoribosylaminoimidazolecarboxamide formyltransferase / IMP cyclohydrolase: Mpe_A0485.
Folate => Tetrahydrofolate. Tetrahydrofolate + 2 NAD+ <=> Folate + 2 NADH + 2 H+ (R00937, EC 1.5.1.3). Catalysed by dihydrofolate reductase: Mpe_B0221, Mpe_A2052.
Folate => Tetrahydrofolate. Tetrahydrofolate + 2 NADP+ <=> Folate + 2 NADPH + 2 H+ (R00940, EC 1.5.1.3). Catalysed by dihydrofolate reductase: Mpe_B0221, Mpe_A2052.
Folate <=> Dihydrofolate. Dihydrofolate + NAD+ <=> Folate + NADH + H+ (R02235, EC 1.5.1.3). Catalysed by dihydrofolate reductase: Mpe_B0221, Mpe_A2052.
Folate <=> Dihydrofolate. Dihydrofolate + NADP+ <=> Folate + NADPH + H+ (R02236, EC 1.5.1.3). Catalysed by dihydrofolate reductase: Mpe_B0221, Mpe_A2052.

This pathway is One carbon pool by folate - Methylibium petroleiphilum.
KEGG pathway mpt00670
Class: Metabolism > Metabolism of cofactors and vitamins

[Modules complete in this genome]
Tetrahydrofolate biosynthesis, GTP => THF (M00126)
C1-unit interconversion, prokaryotes (M00140)
Glycine cleavage system (M00621)
